KBase model GCF_000012225.1: Pentose phosphate pathway
Organism: Aster yellows witches'-broom phytoplasma AYWB
5 reactions.
The model file names no subsystems; reactions are grouped by the subsystem or pathway that their identifiers have in BiGG, VMH, KEGG or MetaCyc, so a group may be only a fragment of its pathway.

1. Sedoheptulose-7-phosphate:D-glyceraldehyde-3-phosphate glycolaldehyde transferase (rxn01200_c0), EC 2.2.1.1
   Glyceraldehyde3-phosphate + Sedoheptulose7-phosphate → ribose-5-phosphate + D-Xylulose5-phosphate  (cytosol)
   KEGG R01641

2. ATP:D-ribose 5-phosphotransferase (rxn00772_c0), EC 2.7.1.15
   ADP + H+ + ribose-5-phosphate → ATP + D-Ribose  (cytosol)
   KEGG R01051

3. ATP:D-ribose-5-phosphate diphosphotransferase (rxn00770_c0), EC 2.7.6.1
   ATP + ribose-5-phosphate → AMP + H+ + PRPP  (cytosol)
   KEGG R01049

4. D-Ribulose-5-phosphate 3-epimerase (rxn01116_c0), EC 5.1.3.1
   D-Xylulose5-phosphate → D-Ribulose5-phosphate  (cytosol)
   KEGG R01529

5. D-ribose-5-phosphate aldose-ketose-isomerase (rxn00777_c0), EC 5.3.1.6
   D-Ribulose5-phosphate → ribose-5-phosphate  (cytosol)
   KEGG R01056